Organism: Solanum tuberosum
Source: MapMan bin assignment (PLAZA 5.0)

Genes assigned to this bin (3):
- LOC102600890 (protein FIZZY-RELATED 3)
- LOC102598991 (protein FIZZY-RELATED 2-like)
- LOC102598464 (protein FIZZY-RELATED 2-like)

MapMan bin: Cell cycle organisation > mitosis and meiosis > metaphase to anaphase transition > Anaphase-Promoting Complex/Cyclosome (APC/C)-dependent ubiquitination > activator protein (FZR)
Identifier: 13.3.3.1.3
Parent bin: Cell cycle organisation > mitosis and meiosis > metaphase to anaphase transition > Anaphase-Promoting Complex/Cyclosome (APC/C)-dependent ubiquitination
